LPS core biosynthesis in Magnetococcus marinus MC-1

Class: Bacterial outer membrane biogenesis. Proteins placed by automatic annotation (unreviewed entries).

Member: lipid IVA 3-deoxy-D-manno-octulosonic acid transferase (EC 2.4.99.12). Genes: Mmc1_0927 (A0L652)
  lipid IVA (E. coli) + CMP-3-deoxy-beta-D-manno-octulosonate = alpha-Kdo-(2->6)-lipid IVA (E. coli) + CMP + H(+) [RHEA:28066]
